Organism: Kineococcus rhizosphaerae. Proteins placed by automatic annotation (unreviewed entries).

Sub-pathway: (R)-pantoate from 3-methyl-2-oxobutanoate
Step 1 of 2: 3-methyl-2-oxobutanoate hydroxymethyltransferase (EC 2.1.2.11). Genes: panB (CLV37_102388, A0A2T0R8E4)
  (6R)-5,10-methylene-5,6,7,8-tetrahydrofolate + 3-methyl-2-oxobutanoate + H2O = 2-dehydropantoate + (6S)-5,6,7,8-tetrahydrofolate [RHEA:11824]

Sub-pathway: (R)-pantothenate from (R)-pantoate and beta-alanine
Step 1 of 1: pantoate--beta-alanine ligase (AMP-forming) (EC 6.3.2.1). Genes: panC (CLV37_104225, A0A2T0R5H4)
  (R)-pantoate + beta-alanine + ATP = (R)-pantothenate + AMP + diphosphate + H(+) [RHEA:10912]

Pathway: (R)-pantothenate biosynthesis (cofactor biosynthesis) in Kineococcus rhizosphaerae.
